Target: Dph6
Organism: Mus musculus (translated from human by orthology)
Identifier: Q9CQ28
Protein name: Diphthine--ammonia ligase

Regulation collected from pathway and interaction resources:
1. Myc (Myc proto-oncogene protein) activates Dph6 [SPIKE; PMID 17093053]